Nitrate reduction (assimilation) in Salinicola socius

Class: Nitrogen metabolism. Proteins placed by automatic annotation (unreviewed entries).

Other members. Genes: BTW07_07825 (A0A1Q8STE3)
